Tetrahydrofolate interconversion in Marinithermus hydrothermalis DSM 14884

Class: One-carbon metabolism. Proteins placed by automatic annotation (unreviewed entries).

Member: glycine hydroxymethyltransferase (EC 2.1.2.1). Genes: glyA (Marky_0482, F2NLX7)
  (6R)-5,10-methylene-5,6,7,8-tetrahydrofolate + glycine + H2O = (6S)-5,6,7,8-tetrahydrofolate + L-serine [RHEA:15481]
Member: methylenetetrahydrofolate reductase (NADH) (EC 1.5.1.54); methylenetetrahydrofolate reductase [NAD(P)H] (EC 1.5.1.20). Genes: Marky_1160 (F2NP99)
  (6S)-5-methyl-5,6,7,8-tetrahydrofolate + NAD(+) = (6R)-5,10-methylene-5,6,7,8-tetrahydrofolate + NADH + H(+) [RHEA:19821]
Member: methenyltetrahydrofolate cyclohydrolase (EC 3.5.4.9); methylenetetrahydrofolate dehydrogenase (NADP(+)) (EC 1.5.1.5). Genes: folD (Marky_0823, F2NNY2)
  (6R)-5,10-methenyltetrahydrofolate + H2O = (6R)-10-formyltetrahydrofolate + H(+) [RHEA:23700]
  (6R)-5,10-methylene-5,6,7,8-tetrahydrofolate + NADP(+) = (6R)-5,10-methenyltetrahydrofolate + NADPH [RHEA:22812]
